Organism: Sphingomonas glacialis. Proteins placed by automatic annotation (unreviewed entries).

Member: trehalose-phosphatase (EC 3.1.3.12). Genes: otsB (EAH76_01440, A0A502G3X1)
  alpha,alpha-trehalose 6-phosphate + H2O = alpha,alpha-trehalose + phosphate [RHEA:23420]

Pathway: trehalose biosynthesis (glycan biosynthesis) in Sphingomonas glacialis.
